Pathway: Pyrimidine metabolism - Ferriphaselus amnicola
KEGG pathway fam00240
Organism: Ferriphaselus amnicola (Prokaryotes > Bacteria > Betaproteobacteria > Ferriphaselus)
Genes are placed on KEGG's reference pathway by orthology. The organism may not use every step.
Class: Metabolism > Nucleotide metabolism

## Pyrimidine deoxyribonucleotide biosynthesis, UDP => dTTP (module M00938, complete in this genome)
1) UDP => dUDP. dUDP + Thioredoxin disulfide + H2O <=> Thioredoxin + UDP (R02018, EC 1.17.4.1). Catalysed by ribonucleoside-diphosphate reductase alpha chain: OYT1_ch2379; ribonucleoside-diphosphate reductase beta chain: OYT1_ch2380.
2) dUDP <=> dUTP. ATP + dUDP <=> ADP + dUTP (R02331, EC 2.7.4.6). Catalysed by nucleoside-diphosphate kinase: OYT1_ch0808.
3) dUTP => dUMP. dUTP + H2O <=> dUMP + Diphosphate (R02100, EC 3.6.1.23). Catalysed by dUTP diphosphatase: OYT1_ch0860, OYT1_ch1120.
4) dUMP => dTMP. dUMP + 5,10-Methylenetetrahydrofolate <=> Dihydrofolate + dTMP (R02101, EC 2.1.1.45). Catalysed by thymidylate synthase: OYT1_ch2675.
5) dTMP => dTDP. ATP + dTMP <=> ADP + dTDP (R02094, EC 2.7.4.9). Catalysed by dTMP kinase: OYT1_ch1781.
6) dTDP <=> dTTP. ATP + dTDP <=> ADP + dTTP (R02093, EC 2.7.4.6). Catalysed by nucleoside-diphosphate kinase: OYT1_ch0808.

## Pyrimidine ribonucleotide biosynthesis, UMP => UDP/UTP,CDP/CTP (module M00052, complete in this genome)
1) UMP <=> UDP. ATP + UMP <=> ADP + UDP (R00158, EC 2.7.4.22). Catalysed by uridylate kinase: OYT1_ch0360.
2) UDP <=> UTP. ATP + UDP <=> ADP + UTP (R00156, EC 2.7.4.6). Catalysed by nucleoside-diphosphate kinase: OYT1_ch0808.
3) UTP => CTP. ATP + UTP + Ammonia <=> ADP + Orthophosphate + CTP (R00571, EC 6.3.4.2). Catalysed by CTP synthase: OYT1_ch1526. Alternatively: ATP + UTP + L-Glutamine + H2O <=> ADP + Orthophosphate + CTP + L-Glutamate (R00573, EC 6.3.4.2). Catalysed by CTP synthase: OYT1_ch1526.
4) CTP <=> CDP. ATP + CDP <=> ADP + CTP (R00570, EC 2.7.4.6). Catalysed by nucleoside-diphosphate kinase: OYT1_ch0808.

## Deoxyribonucleotide biosynthesis, ADP/GDP/CDP/UDP => dATP/dGTP/dCTP/dUTP (module M00053, complete in this genome)
1) ADP => dADP. dADP + Thioredoxin disulfide + H2O <=> Thioredoxin + ADP (R02017, EC 1.17.4.1). Catalysed by ribonucleoside-diphosphate reductase alpha chain: OYT1_ch2379; ribonucleoside-diphosphate reductase beta chain: OYT1_ch2380.
2) dADP => dATP. ATP + dADP <=> ADP + dATP (R01137, EC 2.7.4.6). Catalysed by nucleoside-diphosphate kinase: OYT1_ch0808.
3) New starting compound: GDP => dGDP. dGDP + Thioredoxin disulfide + H2O <=> GDP + Thioredoxin (R02019, EC 1.17.4.1). Catalysed by ribonucleoside-diphosphate reductase alpha chain: OYT1_ch2379; ribonucleoside-diphosphate reductase beta chain: OYT1_ch2380.
4) dGDP => dGTP. ATP + dGDP <=> ADP + dGTP (R01857, EC 2.7.4.6). Catalysed by nucleoside-diphosphate kinase: OYT1_ch0808.
5) New starting compound: CDP => dCDP. dCDP + Thioredoxin disulfide + H2O <=> Thioredoxin + CDP (R02024, EC 1.17.4.1). Catalysed by ribonucleoside-diphosphate reductase alpha chain: OYT1_ch2379; ribonucleoside-diphosphate reductase beta chain: OYT1_ch2380.
6) dCDP <=> dCTP. ATP + dCDP <=> ADP + dCTP (R02326, EC 2.7.4.6). Catalysed by nucleoside-diphosphate kinase: OYT1_ch0808.
7) New starting compound: UDP => dUDP. Reaction R02018 (OYT1_ch2379, OYT1_ch2380), as in step 1 of module M00938.
8) dUDP <=> dUTP. Reaction R02331 (OYT1_ch0808), as in step 2 of module M00938.

## De novo pyrimidine biosynthesis, glutamine (+ PRPP) => UMP (module M00051, partly present)
1) L-Glutamine => Carbamoyl phosphate. 2 ATP + L-Glutamine + HCO3- + H2O <=> 2 ADP + Orthophosphate + L-Glutamate + Carbamoyl phosphate (R00575, EC 6.3.5.5). Catalysed by carbamoyl-phosphate synthase large subunit: OYT1_ch1757; carbamoyl-phosphate synthase small subunit: OYT1_ch1758.
2) Carbamoyl phosphate => N-Carbamoyl-L-aspartate. Carbamoyl phosphate + L-Aspartate <=> Orthophosphate + N-Carbamoyl-L-aspartate (R01397, EC 2.1.3.2). Catalysed by aspartate carbamoyltransferase catalytic subunit: OYT1_ch0200.
3) N-Carbamoyl-L-aspartate <=> (S)-Dihydroorotate. (S)-Dihydroorotate + H2O <=> N-Carbamoyl-L-aspartate (R01993, EC 3.5.2.3). Catalysed by dihydroorotase: OYT1_ch2561, OYT1_ch0201.
4) (S)-Dihydroorotate <=> Orotate. (S)-Dihydroorotate + Quinone <=> Orotate + Hydroquinone (R01868, EC 1.3.5.2). Catalysed by dihydroorotate dehydrogenase: OYT1_ch2567.
5) Orotate + 5-Phospho-alpha-D-ribose 1-diphosphate <=> Orotidine 5'-phosphate. Orotidine 5'-phosphate + Diphosphate <=> Orotate + 5-Phospho-alpha-D-ribose 1-diphosphate (R01870, EC 2.4.2.10). Catalysed by orotate phosphoribosyltransferase: OYT1_ch2749.
6) Orotidine 5'-phosphate => UMP. Orotidine 5'-phosphate <=> UMP + CO2 (R00965, EC 4.1.1.23). Catalysed by orotidine-5'-phosphate decarboxylase: OYT1_ch0407.

## Further reactions
* 3-Oxopropanoate => 3-Hydroxypropanoate. 3-Hydroxypropanoate + NADP+ <=> 3-Oxopropanoate + NADPH + H+ (R09289, EC 1.1.1.-). Catalysed by 3-hydroxypropanoate dehydrogenase: OYT1_ch1041.
* UMP => Uridine. UMP + H2O <=> Uridine + Orthophosphate (R00963, EC 3.1.3.5). Catalysed by 5'/3'-nucleotidase: OYT1_ch0445.
* Uridine <=> Uracil. Uridine + Orthophosphate <=> Uracil + alpha-D-Ribose 1-phosphate (R01876, EC 2.4.2.2). Catalysed by purine/pyrimidine-nucleoside phosphorylase: OYT1_ch1568.
* dUMP => dUDP. ATP + dUMP <=> ADP + dUDP (R02098, EC 2.7.4.9). Catalysed by dTMP kinase: OYT1_ch1781.
* dUMP => Deoxyuridine. dUMP + H2O <=> Deoxyuridine + Orthophosphate (R02102, EC 3.1.3.5, 3.1.3.89). Catalysed by 5'/3'-nucleotidase: OYT1_ch0445; 5'-nucleotidase: OYT1_ch1621.
* dTMP => Thymidine. dTMP + H2O <=> Thymidine + Orthophosphate (R01569, EC 3.1.3.5, 3.1.3.89). Catalysed by 5'/3'-nucleotidase: OYT1_ch0445; 5'-nucleotidase: OYT1_ch1621.
* Thymidine <=> Thymine + 2-Deoxy-D-ribose 1-phosphate. Thymidine + Orthophosphate <=> Thymine + 2-Deoxy-D-ribose 1-phosphate (R01570, EC 2.4.2.2). Catalysed by purine/pyrimidine-nucleoside phosphorylase: OYT1_ch1568.
* dTTP => dTMP. dTTP + H2O <=> dTMP + Diphosphate (R11323, EC 3.6.1.-). Catalysed by nucleoside triphosphate pyrophosphatase: OYT1_ch2502.
* UTP => UMP. UTP + H2O <=> UMP + Diphosphate (R00662, EC 3.6.1.-). Catalysed by nucleoside triphosphate pyrophosphatase: OYT1_ch2502; UTP pyrophosphatase: OYT1_ch1990.
* CTP => CMP. CTP + H2O <=> CMP + Diphosphate (R00515, EC 3.6.1.-). Catalysed by nucleoside triphosphate pyrophosphatase: OYT1_ch2502.
* Cytosine <=> Cytidine. Cytidine + Orthophosphate <=> Cytosine + alpha-D-Ribose 1-phosphate (R02296, EC 2.4.2.2). Catalysed by purine/pyrimidine-nucleoside phosphorylase: OYT1_ch1568.
* CMP => Cytidine. CMP + H2O <=> Cytidine + Orthophosphate (R00511, EC 3.1.3.5). Catalysed by 5'/3'-nucleotidase: OYT1_ch0445.
* CMP <=> CDP. ATP + CMP <=> ADP + CDP (R00512, EC 2.7.4.25). Catalysed by CMP/dCMP kinase: OYT1_ch1051.
* dCMP => Deoxycytidine. dCMP + H2O <=> Deoxycytidine + Orthophosphate (R01664, EC 3.1.3.5, 3.1.3.89). Catalysed by 5'/3'-nucleotidase: OYT1_ch0445; 5'-nucleotidase: OYT1_ch1621.
* dCMP <=> dCDP. ATP + dCMP <=> ADP + dCDP (R01665, EC 2.7.4.25). Catalysed by CMP/dCMP kinase: OYT1_ch1051.
* 2'-Deoxy-5-hydroxymethylcytidine-5'-diphosphate => 2'-Deoxy-5-hydroxymethylcytidine-5'-triphosphate. 2'-Deoxy-5-hydroxymethylcytidine-5'-diphosphate + ATP <=> 2'-Deoxy-5-hydroxymethylcytidine-5'-triphosphate + ADP (R00139, EC 2.7.4.6). Catalysed by nucleoside-diphosphate kinase: OYT1_ch0808.
* dCTP => dUTP. dCTP + H2O <=> dUTP + Ammonia (R02325, EC 3.5.4.13). Catalysed by dCTP deaminase: OYT1_ch0853.
* 3'-UMP => Uridine. 3'-UMP + H2O <=> Uridine + Orthophosphate (R01877, EC 3.1.3.6). Catalysed by 5'/3'-nucleotidase: OYT1_ch0445.
* 3'-CMP => Cytidine. 3'-CMP + H2O <=> Cytidine + Orthophosphate (R02370, EC 3.1.3.6). Catalysed by 5'/3'-nucleotidase: OYT1_ch0445.

## Compounds on the reference map, across all species
UDP; DNA; RNA; CMP; CTP; L-Glutamine; UTP; Urea; beta-Alanine; UMP; Uracil; CDP; 5-Phospho-alpha-D-ribose 1-diphosphate; Carbamoyl phosphate; Thymine; Thymidine; 3-Oxopropanoate; dCMP; Orotate; Uridine; (S)-Dihydroorotate; dTDP; dTMP; dUMP; Cytosine; Malonate; 5,6-Dihydrouracil; N-Carbamoyl-L-aspartate; dCTP; dTTP; dUTP; Cytidine; Deoxyuridine; 2-Deoxy-D-ribose 1-phosphate; dCDP; Barbiturate; Deoxycytidine; 3',5'-Cyclic CMP; 3-Hydroxypropanoate; Orotidine 5'-phosphate; Pseudouridine 5'-phosphate; (R)-3-Amino-2-methylpropanoate; dUDP; 3'-UMP; Carbamate; Pseudouridine; Methylmalonate; 2',3'-Cyclic CMP; 2',3'-Cyclic UMP; 5-Methylcytosine; 3-Ureidopropionate; 5-Hydroxymethyldeoxycytidylate; 5-Methylbarbiturate; 3'-CMP; P1,P4-Bis(5'-uridyl) tetraphosphate; 2'-Deoxy-5-hydroxymethylcytidine-5'-diphosphate; 2'-Deoxy-5-hydroxymethylcytidine-5'-triphosphate; 3-Oxo-3-ureidopropanoate; (Z)-3-Ureidoacrylate peracid; (Z)-3-Peroxyaminoacrylate; Aminoacrylate; Ureidoacrylate; 3-Oxo-3-ureidoisobutyrate; (R)-5,6-Dihydrothymine; (R)-3-Ureidoisobutyrate; 3',5'-Cyclic UMP

## Modules complete in this genome
* Pyrimidine ribonucleotide biosynthesis, UMP => UDP/UTP,CDP/CTP (M00052)
* Deoxyribonucleotide biosynthesis, ADP/GDP/CDP/UDP => dATP/dGTP/dCTP/dUTP (M00053)
* Pyrimidine deoxyribonucleotide biosynthesis, UDP => dTTP (M00938)

## Related pathways
* Pentose phosphate pathway; Arginine biosynthesis; Alanine, aspartate and glutamate metabolism; Valine, leucine and isoleucine degradation; beta-Alanine metabolism
